FAD biosynthesis in Zosterops hypoxanthus

Class: Cofactor biosynthesis. Proteins placed by automatic annotation (unreviewed entries).

Sub-pathway: FAD from FMN
Step 1 of 1: FAD synthase (EC 2.7.7.2). Genes: Flad1 (ZOSHYP_R01894, A0A7L2KQ63)
  FMN + ATP + H(+) = FAD + diphosphate [RHEA:17237]
